Organism: Domibacillus mangrovi. Proteins placed by automatic annotation (unreviewed entries).

Sub-pathway: N(2)-acetyl-L-ornithine from L-glutamate
Step 1 of 4: amino-acid N-acetyltransferase (EC 2.3.1.1); glutamate N-acetyltransferase (EC 2.3.1.35). Genes: argJ (BLL40_12120, A0A1Q5P1L2)
  L-glutamate + acetyl-CoA = N-acetyl-L-glutamate + CoA + H(+) [RHEA:24292]
  N(2)-acetyl-L-ornithine + L-glutamate = N-acetyl-L-glutamate + L-ornithine [RHEA:15349]
Step 2 of 4: acetylglutamate kinase (EC 2.7.2.8). Genes: argB (BLL40_12315, A0A1Q5P1G7)
  N-acetyl-L-glutamate + ATP = N-acetyl-L-glutamyl 5-phosphate + ADP [RHEA:14629]
Step 3 of 4: N-acetyl-gamma-glutamyl-phosphate reductase (EC 1.2.1.38). Genes: argC (BLL40_12310, A0A1Q5P1G9)
  N-acetyl-L-glutamate 5-semialdehyde + phosphate + NADP(+) = N-acetyl-L-glutamyl 5-phosphate + NADPH + H(+) [RHEA:21588]
Step 4 of 4: acetylornithine transaminase (EC 2.6.1.11). Genes: argD (BLL40_12320, A0A1Q5P1M7)
  N(2)-acetyl-L-ornithine + 2-oxoglutarate = N-acetyl-L-glutamate 5-semialdehyde + L-glutamate [RHEA:18049]

Sub-pathway: carbamoyl phosphate from bicarbonate
Step 1 of 1: carbamoyl-phosphate synthase (glutamine-hydrolyzing) (EC 6.3.5.5); carbamoyl-phosphate synthase (ammonia) (EC 6.3.4.16). Genes: carB (BLL40_06320, A0A1Q5P4K6)
  hydrogencarbonate + L-glutamine + 2 ATP + H2O = carbamoyl phosphate + L-glutamate + 2 ADP + phosphate + 2 H(+) [RHEA:18633]
  hydrogencarbonate + NH4(+) + 2 ATP = carbamoyl phosphate + 2 ADP + phosphate + 2 H(+) [RHEA:18029]

Sub-pathway: L-arginine from L-ornithine and carbamoyl phosphate
Step 2 of 3: argininosuccinate synthase (EC 6.3.4.5). Genes: argG (BLL40_02630, A0A1Q5P869)
  L-citrulline + L-aspartate + ATP = 2-(N(omega)-L-arginino)succinate + AMP + diphosphate + H(+) [RHEA:10932]
Step 3 of 3: argininosuccinate lyase (EC 4.3.2.1). Genes: argH (BLL40_02625, A0A1Q5P7S5)
  2-(N(omega)-L-arginino)succinate = fumarate + L-arginine [RHEA:24020]

Not placed at a step:
Other members. Genes: argR (BLL40_01180, A0A1Q5P7B3)

Pathway: L-arginine biosynthesis (amino-acid biosynthesis) in Domibacillus mangrovi.
